Malonyl-CoA biosynthesis in Pseudorhizobium flavum

Class: Lipid metabolism. Proteins placed by automatic annotation (unreviewed entries).

Sub-pathway: malonyl-CoA from acetyl-CoA
Step 1 of 1: biotin carboxylase (EC 6.3.4.14). Genes: HNQ75_001185 (A0A7W9YY74)
  N(6)-biotinyl-L-lysyl-[protein] + hydrogencarbonate + ATP = N(6)-carboxybiotinyl-L-lysyl-[protein] + ADP + phosphate + H(+) [RHEA:13501]
Step 1 of 1: acetyl-CoA carboxytransferase (EC 2.1.3.15). Genes: accA (HNQ75_002051, A0A7W9YYP5), accD (HNQ75_003433, A0A7X0DEU1)
  N(6)-carboxybiotinyl-L-lysyl-[protein] + acetyl-CoA = N(6)-biotinyl-L-lysyl-[protein] + malonyl-CoA [RHEA:54728]
